D-alanine biosynthesis in Marinobacter nanhaiticus D15-8W

Class: Amino-acid biosynthesis. Proteins placed by automatic annotation (unreviewed entries).

Sub-pathway: D-alanine from L-alanine
Step 1 of 1: alanine racemase (EC 5.1.1.1). Genes: alr (J057_03775, N6X6Q7)
  L-alanine = D-alanine [RHEA:20249]
